Photosynthesis > photophosphorylation > linear electron flow > ferredoxin-NADP reductase (FNR) activity > FNR membrane-tethering > FNR-interacting protein (TIC62)
Sequoiadendron giganteum, MapMan bin assignment (PLAZA 5.0)

Identifier: 1.1.5.2.2.2
Parent bin: Photosynthesis > photophosphorylation > linear electron flow > ferredoxin-NADP reductase (FNR) activity > FNR membrane-tethering

Genes assigned to this bin (1):
- SEGI_40956
